Protoporphyrin-IX biosynthesis in Agromyces badenianii

Class: Porphyrin-containing compound metabolism. Proteins placed by automatic annotation (unreviewed entries).

Sub-pathway: 5-aminolevulinate from L-glutamyl-tRNA(Glu)
Step 1 of 2: glutamyl-tRNA reductase (EC 1.2.1.70). Genes: hemA (DCE93_00620, A0A2S0WSP9)
  (S)-4-amino-5-oxopentanoate + tRNA(Glu) + NADP(+) = L-glutamyl-tRNA(Glu) + NADPH + H(+) [RHEA:12344]
Step 2 of 2: glutamate-1-semialdehyde 2,1-aminomutase (EC 5.4.3.8). Genes: hemL (DCE93_00725, A0A2S0WSS5)
  (S)-4-amino-5-oxopentanoate = 5-aminolevulinate [RHEA:14265]

Sub-pathway: coproporphyrinogen-III from 5-aminolevulinate
Step 1 of 4: porphobilinogen synthase (EC 4.2.1.24). Genes: DCE93_00720 (A0A2S0WSQ7)
  2 5-aminolevulinate = porphobilinogen + 2 H2O + H(+) [RHEA:24064]
Step 3 of 4: uroporphyrinogen-III synthase (EC 4.2.1.75). Genes: DCE93_00715 (A0A2S0WZK3)
  hydroxymethylbilane = uroporphyrinogen III + H2O [RHEA:18965]
Step 4 of 4: uroporphyrinogen decarboxylase (EC 4.1.1.37). Genes: hemE (DCE93_00630, A0A2S0WSU2)
  uroporphyrinogen III + 4 H(+) = coproporphyrinogen III + 4 CO2 [RHEA:19865]
